A KEGG organism pathway
Organism: Actinobacillus delphinicola (Prokaryotes > Bacteria > other Gammaproteobacteria > Actinobacillus)
Derived from the reference map by orthology, which does not show that the pathway is active here.

[Reactions]
* Succinate + Quinone => Fumarate + Hydroquinone. Quinone + Succinate <=> Hydroquinone + Fumarate (R02164, EC 1.3.5.1). Catalysed by succinate dehydrogenase flavoprotein subunit: frdA (NCTC12871_01408); succinate dehydrogenase iron-sulfur subunit: frdB (NCTC12871_01407); succinate dehydrogenase subunit C: frdC (NCTC12871_01406); succinate dehydrogenase subunit D: frdD (NCTC12871_01405).

[Other genes on the map]
* cydA (NCTC12871_01257): cytochrome bd ubiquinol oxidase subunit I [K00425; EC 7.1.1.7]
* cydB (NCTC12871_01258): cytochrome d ubiquinol oxidase subunit II [K00426; EC 7.1.1.7]
* atpA (NCTC12871_00728): F0F1 ATP synthase subunit alpha [K02111; EC 7.1.2.2, 7.2.2.1]
* atpD (NCTC12871_00726): F0F1 ATP synthase subunit beta [K02112; EC 7.1.2.2, 7.2.2.1]
* atpG (NCTC12871_00727): F0F1 ATP synthase subunit gamma [K02115]
* atpH (NCTC12871_00729): F0F1 ATP synthase subunit delta [K02113]
* atpC (NCTC12871_00725): F0F1 ATP synthase subunit epsilon [K02114]
* atpB (NCTC12871_00732): F0F1 ATP synthase subunit A [K02108]
* atpF (NCTC12871_00730): F0F1 ATP synthase subunit B [K02109]
* atpE (NCTC12871_00731): F0F1 ATP synthase subunit C [K02110]
* ppa (NCTC12871_01127): inorganic pyrophosphatase [K01507; EC 3.6.1.1]

The pathway described above: Oxidative phosphorylation - Actinobacillus delphinicola
KEGG pathway adp00190
Class: Metabolism > Energy metabolism

[Modules complete in this genome]
* Fumarate reductase, prokaryotes (M00150)
* F-type ATPase, prokaryotes and chloroplasts (M00157)
